Coenzyme metabolism > chlorophyll metabolism > chlorophyll biosynthesis > protochlorophyllide oxidoreductase (POR) activities > light-dependent POR
Miscanthus sinensis, MapMan bin assignment (PLAZA 5.0)

Identifier: 7.13.1.4.1
Parent bin: Coenzyme metabolism > chlorophyll metabolism > chlorophyll biosynthesis > protochlorophyllide oxidoreductase (POR) activities

Genes assigned to this bin (4):
- Misin11G249300
- Misin02G183200
- Misin12G276200
- Misin01G193800
